Organism: Actinopolymorpha rutila. Proteins placed by automatic annotation (unreviewed entries).

Sub-pathway: FMN from riboflavin (ATP route)
Step 1 of 1: riboflavin kinase (EC 2.7.1.26); FAD synthase (EC 2.7.7.2). Genes: F4554_002086 (A0A852ZCB6)
  riboflavin + ATP = FMN + ADP + H(+) [RHEA:14357]
  FMN + ATP + H(+) = FAD + diphosphate [RHEA:17237]

Pathway: FMN biosynthesis (cofactor biosynthesis) in Actinopolymorpha rutila.
